Protein biosynthesis > ribosome biogenesis > small ribosomal subunit (SSU) > SSU proteome > component RPS26
Davidia involucrata, MapMan bin assignment (PLAZA 5.0)

Identifier: 17.1.3.1.27
Parent bin: Protein biosynthesis > ribosome biogenesis > small ribosomal subunit (SSU) > SSU proteome

Genes assigned to this bin (2):
- Dinv12274
- Dinv28725
